7,8-dihydroneopterin triphosphate biosynthesis in Roseivirga seohaensis subsp. aquiponti

Class: Cofactor biosynthesis. Proteins placed by automatic annotation (unreviewed entries).

Sub-pathway: 7,8-dihydroneopterin triphosphate from GTP
Step 1 of 1: GTP cyclohydrolase I (EC 3.5.4.16). Genes: folE (OB69_05845, A0A0L8AM42), folE (OB69_02155, A0A0L8AQ24)
  GTP + H2O = 7,8-dihydroneopterin 3'-triphosphate + formate + H(+) [RHEA:17473]
